L-arginine biosynthesis in Muriicola jejuensis

Class: Amino-acid biosynthesis. Proteins placed by automatic annotation (unreviewed entries).

Sub-pathway: N(2)-acetyl-L-ornithine from L-glutamate
Step 2 of 4: acetylglutamate kinase (EC 2.7.2.8). Genes: argB (GWK09_07515, A0A6P0UD12)
  N-acetyl-L-glutamate + ATP = N-acetyl-L-glutamyl 5-phosphate + ADP [RHEA:14629]
Step 3 of 4: N-acetyl-gamma-glutamyl-phosphate reductase (EC 1.2.1.38). Genes: argC (GWK09_07535, A0A6P0UB04)
  N-acetyl-L-glutamate 5-semialdehyde + phosphate + NADP(+) = N-acetyl-L-glutamyl 5-phosphate + NADPH + H(+) [RHEA:21588]

Sub-pathway: carbamoyl phosphate from bicarbonate
Step 1 of 1: carbamoyl-phosphate synthase (glutamine-hydrolyzing) (EC 6.3.5.5). Genes: carA (GWK09_08425, A0A6P0UF72)
  hydrogencarbonate + L-glutamine + 2 ATP + H2O = carbamoyl phosphate + L-glutamate + 2 ADP + phosphate + 2 H(+) [RHEA:18633]
  L-glutamine + H2O = L-glutamate + NH4(+) [RHEA:15889]

Sub-pathway: L-arginine from L-ornithine and carbamoyl phosphate
Step 3 of 3: argininosuccinate lyase (EC 4.3.2.1). Genes: argH (GWK09_07505, A0A6P0UF41)
  2-(N(omega)-L-arginino)succinate = fumarate + L-arginine [RHEA:24020]

Not placed at a step:
Member: N-succinylornithine carbamoyltransferase (EC 2.1.3.11). Genes: argF' (GWK09_07520, A0A6P0UAP0)
  N(2)-succinyl-L-ornithine + carbamoyl phosphate = N(2)-succinyl-L-citrulline + phosphate + H(+) [RHEA:25884]
Other members. Genes: GWK09_07540 (A0A6P0UAX1)
